CWF19L1: predicted functional interactions
Reactome functional interaction network. Organism: Homo sapiens.

CWF19L1 has a predicted functional interaction (classifier score) with CDC5L (0.90), CWF19L2 (0.96), DBR1 (0.89), SNRPB2 (0.89).